Organism: Pollutimonas bauzanensis. Proteins placed by automatic annotation (unreviewed entries).

Sub-pathway: xanthine from guanine
Step 1 of 1: guanine deaminase (EC 3.5.4.3). Genes: SAMN04488135_1249 (A0A1M6B6J7)
  guanine + H2O + H(+) = xanthine + NH4(+) [RHEA:14665]

Pathway: guanine degradation (purine metabolism) in Pollutimonas bauzanensis.
